Organism: Arabidopsis thaliana
Source: MapMan bin assignment (PLAZA 5.0)

Genes assigned to this bin (1):
- ISA3 (isoamylase 3)

MapMan bin: Carbohydrate metabolism > starch metabolism > degradation > hydrolysis and phosphorolysis > starch-debranching activities > isoamylase (ISA3)
Identifier: 3.2.3.3.2.1
Parent bin: Carbohydrate metabolism > starch metabolism > degradation > hydrolysis and phosphorolysis > starch-debranching activities
